Organism: Oryza sativa ssp. japonica
Source: MapMan bin assignment (PLAZA 5.0)

Component (1):
- LOC4339215 (DNA mismatch repair protein MSH5-like)

MapMan bin: Cell cycle organisation > mitosis and meiosis > meiotic recombination > meiotic crossover > class I interference-sensitive crossover pathway > MSH4-MSH5 Holliday junction stabilizing heterodimer
Identifier: 13.3.5.5.1.2
Parent bin: Cell cycle organisation > mitosis and meiosis > meiotic recombination > meiotic crossover > class I interference-sensitive crossover pathway
Child terms with annotated genes: Cell cycle organisation > mitosis and meiosis > meiotic recombination > meiotic crossover > class I interference-sensitive crossover pathway > MSH4-MSH5 Holliday junction stabilizing heterodimer > component MSH5 (1)
